# RNA biosynthesis > DNA-dependent RNA polymerase complexes > RNA polymerase III complex

Organism: Physcomitrium patens
Source: MapMan bin assignment (MapMan store resource 542)

RNA biosynthesis > DNA-dependent RNA polymerase complexes > RNA polymerase III complex > subunit NRPC1 (1):
pp3c17_4860v3.1

RNA biosynthesis > DNA-dependent RNA polymerase complexes > RNA polymerase III complex > subunit NRPC2 (1):
- pp3c18_11070v3.1

RNA biosynthesis > DNA-dependent RNA polymerase complexes > RNA polymerase III complex > subunit NRPC3 (1):
- pp3c5_15220v3.1

RNA biosynthesis > DNA-dependent RNA polymerase complexes > RNA polymerase III complex > subunit NRPC4 (1):
pp3c21_14050v3.1

RNA biosynthesis > DNA-dependent RNA polymerase complexes > RNA polymerase III complex > subunit NRPC5 (3):
- pp3c10_21990v3.1
- pp3c25_14420v3.1
- pp3c6_19940v3.1

RNA biosynthesis > DNA-dependent RNA polymerase complexes > RNA polymerase III complex > subunit NRPC7 (1):
pp3c7_17850v3.1

RNA biosynthesis > DNA-dependent RNA polymerase complexes > RNA polymerase III complex > subunit NRPC9 (1):
pp3c15_5550v3.1

RNA biosynthesis > DNA-dependent RNA polymerase complexes > RNA polymerase III complex > subunit NRPC11 (1):
- pp3c3_11180v3.1

Identifier: 15.1.3
Parent bin: RNA biosynthesis > DNA-dependent RNA polymerase complexes
Child terms with annotated genes: RNA biosynthesis > DNA-dependent RNA polymerase complexes > RNA polymerase III complex > subunit NRPC1 (1); RNA biosynthesis > DNA-dependent RNA polymerase complexes > RNA polymerase III complex > subunit NRPC2 (1); RNA biosynthesis > DNA-dependent RNA polymerase complexes > RNA polymerase III complex > subunit NRPC3 (1); RNA biosynthesis > DNA-dependent RNA polymerase complexes > RNA polymerase III complex > subunit NRPC4 (1); RNA biosynthesis > DNA-dependent RNA polymerase complexes > RNA polymerase III complex > subunit NRPC5 (3); RNA biosynthesis > DNA-dependent RNA polymerase complexes > RNA polymerase III complex > subunit NRPC7 (1); RNA biosynthesis > DNA-dependent RNA polymerase complexes > RNA polymerase III complex > subunit NRPC9 (1); RNA biosynthesis > DNA-dependent RNA polymerase complexes > RNA polymerase III complex > subunit NRPC11 (1)
